Organism: Chlamydomonas reinhardtii
Source: MapMan bin assignment (PLAZA 5.0)

Ferredoxin carrier activities (5):
- CHLRE_03g183850v5 (uncharacterized protein)
- CHLRE_07g334800v5 (uncharacterized protein)
- CHLRE_14g626700v5 (uncharacterized protein)
- CHLRE_16g658400v5 (uncharacterized protein)
- CHLRE_17g700950v5 (uncharacterized protein)

Ferredoxin-NADP reductase (FNR) activity (2):
CHLRE_07g349700v5, CHLRE_06g269050v5

MapMan bin: Photosynthesis > photophosphorylation > linear electron flow
Identifier: 1.1.5
Parent bin: Photosynthesis > photophosphorylation
Child terms with annotated genes: Photosynthesis > photophosphorylation > linear electron flow > ferredoxin electron carrier activities (5); Photosynthesis > photophosphorylation > linear electron flow > ferredoxin-NADP reductase (FNR) activity (2)
